vitamin E biosynthesis (tocopherols)

Organism: Zea mays M37W
Source: MaizeGDB_E2P2_M37W E2P2 pathway table (computationally predicted pathway/genome database)

Reaction steps:
1. 3-(4-hydroxyphenyl)pyruvate + dioxygen => CO2 + homogentisate (EC 1.13.11.27; 4-HYDROXYPHENYLPYRUVATE-DIOXYGENASE-RXN)
   enzyme: 4-hydroxyphenylpyruvate dioxygenase, encoded by Zm00032ab240660, Zm00032ab317940
2. H+ + homogentisate + phytyl diphosphate => 2-methyl-6-phytyl-1,4-benzoquinol + CO2 + diphosphate (EC 2.5.1.115; RXN-2541)
   enzyme: homogentisate phytyltransferase, encoded by Zm00032ab110900, Zm00032ab406090
3. S-adenosyl-L-methionine + 2-methyl-6-phytyl-1,4-benzoquinol => H+ + 2,3-dimethyl-6-phytyl-1,4-benzoquinol + S-adenosyl-L-homocysteine (EC 2.1.1.295; RXN-2542)
   enzyme: 2-methyl-6-phytyl-1,4-hydroquinone methyltransferase, encoded by Zm00032ab032960
4. 2,3-dimethyl-6-phytyl-1,4-benzoquinol => γ-tocopherol (EC 5.5.1.24; RXN-2543)
   enzyme: tocopherol cyclase, encoded by Zm00032ab245400
5. S-adenosyl-L-methionine + γ-tocopherol => H+ + S-adenosyl-L-homocysteine + α-tocopherol (EC 2.1.1.95; TOCOPHEROL-O-METHYLTRANSFERASE-RXN)
   enzyme: tocopherol C-methyltransferase, encoded by Zm00032ab024880, Zm00032ab142820, Zm00032ab160170, Zm00032ab260370, Zm00032ab408860
6. 2-methyl-6-phytyl-1,4-benzoquinol => δ-tocopherol (EC 5.5.1.24; RXN-2561)
   no enzyme is linked to this step in the database
   follows step 2
7. S-adenosyl-L-methionine + δ-tocopherol => H+ + β-tocopherol + S-adenosyl-L-homocysteine (EC 2.1.1.95; RXN-2562)
   no enzyme is linked to this step in the database

Genes (11): Zm00032ab240660, Zm00032ab317940, Zm00032ab110900, Zm00032ab406090, Zm00032ab032960, Zm00032ab245400, Zm00032ab024880, Zm00032ab142820, Zm00032ab160170, Zm00032ab260370, Zm00032ab408860

Identifier: PWY-1422
Synonyms: tocopherol biosynthesis
Pathway class: Vitamin Biosynthesis; Quinol and Quinone Biosynthesis
Evidence in the reference record: computational

Summary (from the reference record of this pathway):
Vitamin E refers to a collection of tocopherols including alpha-, beta-, gamma-, and delta-tocopherols which differ only in the number and position of methyl groups on the chromanol ring. Tocopherols are essential dietary components for humans and animals and act primarily as antioxidants. As for plants, they are proposed to be involved in the protection of chloroplast lipids and chlorophylls against oxidative damages. Alpha-tocopherol has been shown with the highest vitamin E activity. Tocopherols are synthesized only by photosynthetic organisms. Genes of all the pathway enzymes have been cloned from Arabidopsis.
